One subsystem of EMBL GEMs Caldanaerobacter subterraneus subsp tengcongensis MB4, a genome-scale metabolic model of Caldanaerobacter subterraneus subsp tengcongensis MB4: 53 reactions and 1 gene.
The model file names no subsystems; reactions are grouped by the subsystem or pathway that their identifiers have in BiGG, VMH, KEGG or MetaCyc, so a group may be only a fragment of its pathway.

reaction | equation | compartment | EC | gene rule | PMID
4-aminobutyrate transport via diffusion (extracellular to periplasm) | 4-Aminobutanoate [extracellular space] <-> 4-Aminobutanoate [periplasm] | several | - | - | -
N-Acetyl-D-glucosamine transport via diffusion (extracellular to periplasm) | N-Acetyl-D-glucosamine [extracellular space] <-> N-Acetyl-D-glucosamine [periplasm] | several | - | - | -
Acetate transport via diffusion (extracellular to periplasm) | Acetate [extracellular space] <-> Acetate [periplasm] | several | - | WP_009611186.1 | -
Adenine transport via diffusion (extracellular to periplasm) | Adenine [extracellular space] <-> Adenine [periplasm] | several | - | - | -
D-alanyl-D-alanine (DalaDala) transport via diffusion (extracellular to periplasm) | D-Alanyl-D-alanine [extracellular space] <-> D-Alanyl-D-alanine [periplasm] | several | - | - | -
GlcNAc-anhMurNAc transport via diffusion (extracellular to periplasm) | N-Acetyl-D-glucosamine(anhydrous)N-Acetylmuramic acid [extracellular space] <-> N-Acetyl-D-glucosamine(anhydrous)N-Acetylmuramic acid [periplasm] | several | - | - | -
Arsenite transport via diffusion (extracellular to periplasm) | Arsenite [extracellular space] <-> Arsenite [periplasm] | several | - | - | -
L-aspartate transport via diffusion (extracellular to periplasm) | L-Aspartate [extracellular space] <-> L-Aspartate [periplasm] | several | - | - | -
Butyrate transport via diffusion (extracellular to periplasm) | Butyrate (n-C4:0) [extracellular space] <-> Butyrate (n-C4:0) [periplasm] | several | - | WP_009611186.1 | -
Calcium (Ca+2) transport via diffusion (extracellular to periplasm) | Calcium [extracellular space] <-> Calcium [periplasm] | several | 3.6.3.8 | WP_009611186.1 | -
Cadmium (Cd+2) transport via diffusion (extracellular to periplasm) | Cadmium [extracellular space] <-> Cadmium [periplasm] | several | - | WP_009611186.1 | -
Chitobiose transport via diffusion (extracellular to periplasm) | N,N'-diacetylchitobiose [extracellular space] <-> N,N'-diacetylchitobiose [periplasm] | several | - | - | -
Chloride (Cl-1) transport via diffusion (extracellular to periplasm) | Chloride [extracellular space] <-> Chloride [periplasm] | several | - | WP_009611186.1 | -
CO2 transport via diffusion (extracellular to periplasm) | CO2 [extracellular space] <-> CO2 [periplasm] | several | - | WP_009611186.1 | -
Cobalt (Co+2) transport via diffusion (extracellular to periplasm) | Co2+ [extracellular space] <-> Co2+ [periplasm] | several | - | WP_009611186.1 | -
Copper (Cu+2) transport via diffusion (extracellular to periplasm) | Cu2+ [extracellular space] <-> Cu2+ [periplasm] | several | - | WP_009611186.1 | -
D-arabinose transport via diffusion (extracellular to periplasm) | D Arabinose [extracellular space] <-> D Arabinose [periplasm] | several | - | - | -
Ethanol transport via diffusion (extracellular to periplasm) | Ethanol [extracellular space] <-> Ethanol [periplasm] | several | - | WP_009611186.1 | -
Iron (II) transport via diffusion (extracellular to periplasm) | Fe2+ [extracellular space] <-> Fe2+ [periplasm] | several | - | WP_009611186.1 | -
Iron (III) transport via diffusion (extracellular to periplasm) | Fe3+ [extracellular space] <-> Fe3+ [periplasm] | several | - | WP_009611186.1 | -
Formate transport via diffusion (extracellular to periplasm) | Formate [extracellular space] <-> Formate [periplasm] | several | - | WP_009611186.1 | -
D-fructuronate transport via diffusion (extracellular) | D-Fructuronate [extracellular space] <-> D-Fructuronate [periplasm] | several | - | - | -
L-galactonate transport via diffusion (extracellular to periplasm) | L-Galactonate [extracellular space] <-> L-Galactonate [periplasm] | several | - | - | -
D-galacturonate transport via diffusion (extracellular to periplasm) | D-Galacturonate [extracellular space] <-> D-Galacturonate [periplasm] | several | - | WP_009611186.1 | -
Glucose transport via diffusion (extracellular to periplasm) | D-Glucose [extracellular space] <-> D-Glucose [periplasm] | several | - | - | -
D-glucuronat transport via diffusion (extracellular to periplasm) | D-Glucuronate [extracellular space] <-> D-Glucuronate [periplasm] | several | - | WP_009611186.1 | -
Glycerol transport via diffusion (extracellular to periplasm) | Glycerol [extracellular space] <-> Glycerol [periplasm] | several | - | WP_009611186.1 | -
H2O transport via diffusion (extracellular to periplasm) | H2O [extracellular space] <-> H2O [periplasm] | several | - | WP_009611186.1 (can also be spontaneous) | -
H2s transport via diffusion (extracellular to periplasm) | Hydrogen sulfide [extracellular space] <-> Hydrogen sulfide [periplasm] | several | - | - | -
Hydrogen transport via diffusion (extracellular to periplasm) | H2 [extracellular space] <-> H2 [periplasm] | several | - | WP_009611186.1 | -
Proton transport via diffusion (extracellular to periplasm) | H+ [extracellular space] <-> H+ [periplasm] | several | - | WP_009611186.1 | -
Hypoxanthine transport via diffusion (extracellular to periplasm) | Hypoxanthine [extracellular space] <-> Hypoxanthine [periplasm] | several | - | WP_009611186.1 | -
L-isoleucine transport via diffusion (extracellular to periplasm) | L-Isoleucine [extracellular space] <-> L-Isoleucine [periplasm] | several | - | WP_009611186.1 | -
L-leucine transport via diffusion (extracellular to periplasm) | L-Leucine [extracellular space] <-> L-Leucine [periplasm] | several | - | WP_009611186.1 | -
Methanol transport via diffusion (extracellular to periplasm) | Methanol [extracellular space] <-> Methanol [periplasm] | several | - | WP_009611186.1 | -
Magnesium (Mg+2) transport via diffusion (extracellular to periplasm) | Magnesium [extracellular space] <-> Magnesium [periplasm] | several | - | WP_009611186.1 | -
Manganese (Mn+2) transport via diffusion (extracellular to periplasm) | Mn2+ [extracellular space] <-> Mn2+ [periplasm] | several | - | WP_009611186.1 | -
Sodium transport via diffusion (extracellular to periplasm) | Sodium [extracellular space] <-> Sodium [periplasm] | several | - | WP_009611186.1 | -
Ammonia transport via diffusion (extracellular to periplasm) | Ammonium [extracellular space] <-> Ammonium [periplasm] | several | - | WP_009611186.1 (can also be spontaneous) | -
Nickel transport via diffusion (extracellular to periplasm) | Nickel [extracellular space] <-> Nickel [periplasm] | several | - | WP_009611186.1 | -
Nitrite transport via diffusion (extracellular to periplasm) | Nitrite [extracellular space] <-> Nitrite [periplasm] | several | - | WP_009611186.1 | -
Nitrate transport via diffusion (extracellular to periplasm) | Nitrate [extracellular space] <-> Nitrate [periplasm] | several | - | WP_009611186.1 | -
Ornithine transport via diffusion (extracellular to periplasm) | Ornithine [extracellular space] <-> Ornithine [periplasm] | several | - | - | -
Phosphate transport via diffusion (extracellular to periplasm) | Phosphate [extracellular space] <-> Phosphate [periplasm] | several | - | WP_009611186.1 | -
Propionate transport via diffusion | Propionate (n-C3:0) [extracellular space] <-> Propionate (n-C3:0) [periplasm] | several | - | WP_009611186.1 | -
Pyruvate transport via diffusion (extracellular to periplasm) | Pyruvate [extracellular space] <-> Pyruvate [periplasm] | several | - | WP_009611186.1 | -
Ribose transport via diffusion (extracellular to periplasm) | D-Ribose [extracellular space] <-> D-Ribose [periplasm] | several | - | - | -
Sulfite transport via diffusion (extracellular to periplasm) | Sulfite [extracellular space] <-> Sulfite [periplasm] | several | - | WP_009611186.1 | -
Sulfate transport via diffusion (extracellular to periplasm) | Sulfate [extracellular space] <-> Sulfate [periplasm] | several | - | WP_009611186.1 | -
Thiosulfate transport via diffusion (extracellular to periplasm) | Thiosulfate [extracellular space] <-> Thiosulfate [periplasm] | several | - | WP_009611186.1 | -
Uracil transport via diffusion (extracellular to periplasm) | Uracil [extracellular space] <-> Uracil [periplasm] | several | - | - | -
L-valine transport via diffusion (extracellular to periplasm) | L-Valine [extracellular space] <-> L-Valine [periplasm] | several | - | WP_009611186.1 | -
Zinc (Zn+2) transport via diffusion (extracellular to periplasm) | Zinc [extracellular space] <-> Zinc [periplasm] | several | - | WP_009611186.1 | -

Subsystem: Transport, Outer Membrane Porin